EMBL GEMs Parasaccharibacter apium G7 7 3c: Membrane Metabolism
Organism: Parasaccharibacter apium G7 7 3c
11 reactions and 2 genes.
The model file names no subsystems; reactions are grouped by the subsystem or pathway that their identifiers have in BiGG, VMH, KEGG or MetaCyc, so a group may be only a fragment of its pathway.

1. FASm220
   3 H+ + (S)-Methylmalonyl-CoA + 2 NADPH + Arachidic acid -> CO2 + CoA + H2O + 2 NADP+ + Methyl behenic acid  (cytosol)
   Genes: WP_081562382.1

2. FASm240
   3 H+ + (S)-Methylmalonyl-CoA + 2 NADPH + Methyl behenic acid -> CO2 + CoA + H2O + 2 NADP+ + Dimethyl lignoceric acid  (cytosol)
   Genes: WP_081562382.1

3. FASm260
   3 H+ + (S)-Methylmalonyl-CoA + 2 NADPH + Dimethyl lignoceric acid -> CO2 + CoA + H2O + 2 NADP+ + Tri-methyl hexacosanoate  (cytosol)
   Genes: WP_081562382.1

4. FASm280
   3 H+ + (S)-Methylmalonyl-CoA + 2 NADPH + Tri-methyl hexacosanoate -> CO2 + CoA + H2O + 2 NADP+ + Tetra-methyl octacosanoate  (cytosol)
   Genes: WP_081562382.1

5. PDIMAS
   2 H+ + 2 Tetra-methyl octacosanoate + Phthiocerol A -> 2 H2O + Phthiocerol dimycocerosate A (Mtb)  (cytosol)
   Genes: WP_081563167.1

6. GGLUCT2
   5 L Glutamyl L alanine -> L-Alanine + 5-Oxoproline  (cytosol)

7. ARACHTA
   Acyl carrier protein + Arachidyl coenzyme A <-> CoA + Eicosanoyl-ACP (n-C20:0)  (cytosol)

8. PREPTHS
   14 H+ + 2 Malonyl-CoA + 2 (S)-Methylmalonyl-CoA + 10 NADPH + Eicosanoyl-ACP (n-C20:0) -> 2 CO2 + 4 CoA + 5 H2O + 10 NADP+ + Phthiocerol precursor bound ACP  (cytosol)

9. PREPHACPH
   H2O + Phthiocerol precursor bound ACP -> Acyl carrier protein + H+ + Phthiocerol precursor  (cytosol)

10. PHTHDLS
   H+ + Phthiocerol precursor -> CO2 + Phthiodolone  (cytosol)

11. PHTHS
   S-Adenosyl-L-methionine + NADPH + Phthiodolone -> S-Adenosyl-L-homocysteine + NADP+ + Phthiocerol A  (cytosol)

Genes: WP_081562382.1, WP_081563167.1